Glycerol degradation via glycerol kinase pathway in Pontibacillus marinus BH030004 = DSM 16465

Class: Polyol metabolism. Proteins placed by automatic annotation (unreviewed entries).

Sub-pathway: sn-glycerol 3-phosphate from glycerol
Step 1 of 1: glycerol kinase (EC 2.7.1.30). Genes: glpK (N783_18265, A0A0A5FTW6)
  glycerol + ATP = sn-glycerol 3-phosphate + ADP + H(+) [RHEA:21644]

Sub-pathway: glycerone phosphate from sn-glycerol 3-phosphate (anaerobic route)
Step 1 of 1: glycerol-3-phosphate dehydrogenase (EC 1.1.5.3). Genes: N783_18260 (A0A0A5FZH5)
  a quinone + sn-glycerol 3-phosphate = dihydroxyacetone phosphate + a quinol [RHEA:18977]
